# RNA processing > RNA 3'-end processing > mRNA polyadenylation > Cleavage and Polyadenylation Specificity Factor (CPSF) complex > nuclease component CPSF73-II

Organism: Trochodendron aralioides
Source: MapMan bin assignment (PLAZA 5.0)

Genes assigned to this bin (1):
- TAR374G1090

Identifier: 16.3.1.2.4
Parent bin: RNA processing > RNA 3'-end processing > mRNA polyadenylation > Cleavage and Polyadenylation Specificity Factor (CPSF) complex
